Organism: Grosmannia clavigera kw1407. Proteins placed by automatic annotation (unreviewed entries).

Sub-pathway: L-homoserine from L-aspartate
Step 3 of 3: homoserine dehydrogenase (EC 1.1.1.3). Genes: CMQ_3845 (F0X9H8)
  L-homoserine + NADP(+) = L-aspartate 4-semialdehyde + NADPH + H(+) [RHEA:15761]

Not placed at a step:
Other members. Genes: CMQ_7994 (F0XRS9)

Pathway: L-methionine biosynthesis via de novo pathway (amino-acid biosynthesis) in Grosmannia clavigera kw1407.
